A KEGG organism pathway
Organism: Anopheles merus (Eukaryotes > Animals > Insects > Diptera)
Derived from the reference map by orthology, which does not show that the pathway is active here.
Only part of this genome's gene assignments is listed here.

[Interactions and regulation (reference wiring, genes placed by orthology)]
  PAN2 binds PAN3.
  pAbp binds 121595157 [TOB].
  pAbp activates PAN3 by binding.
  pAbp activates 121598799 [CNOT7_8]/121601470 [CNOT7_8].

[Genes]
  Pfk (121594418): ATP-dependent 6-phosphofructokinase isoform X1 [K00850; EC 2.7.1.11]
  PNPase (121599742): polyribonucleotide nucleotidyltransferase 1, mitochondrial [K00962; EC 2.7.7.8]
  121592693: poly(A)-specific ribonuclease PARN-like isoform X1 [K01148; EC 3.1.13.4]
  Eno (121598051): enolase [K01689; EC 4.2.1.11]
  121590672: non-canonical poly(A) RNA polymerase protein Trf4-1-like [K03514; EC 2.7.7.19]
  Rrp45 (121589281): exosome complex component rrp45 [K03678]
  Rrp4 (121599174): exosome complex component RRP4 isoform X1 [K03679]
  Rrp40 (121597820): exosome complex component RRP40 [K03681]
  Hsc70-5 (121600329): heat shock 70 kDa protein cognate 5 [K04043]
  121589245: heat shock protein 60A [K04077; EC 5.6.1.7]
  Csl4 (121596295): exosome complex component CSL4 [K07573]
  Cnot4 (121597343): myb-like protein Q isoform X1 [K10643; EC 2.3.2.27]
  Ski6 (121598847): exosome complex component RRP41 [K11600]
  PAN2 (121598640): PAN2-PAN3 deadenylation complex catalytic subunit PAN2 isoform X1 [K12571; EC 3.1.13.4]
  PAN3 (121592163): PAN2-PAN3 deadenylation complex subunit PAN3 [K12572]
  Not3 (121597965): CCR4-NOT transcription complex subunit 3 isoform X1 [K12580]
  121598799: CCR4-NOT transcription complex subunit 7-like isoform X1 [K12581]
  121601470: CCR4-NOT transcription complex subunit 7-like isoform X1 [K12581]
  Dcps (121598368): m7GpppX diphosphatase [K12584; EC 3.6.1.59]
  121593581: exosome complex exonuclease RRP44-like [K12585; EC 3.1.13.-]
  121601599: exosome complex exonuclease RRP44-like [K12585; EC 3.1.13.-]
  121600478: exosome complex component RRP43-like [K12586]
  121599094: exosome complex component MTR3-like [K12587]
  Rrp42 (121600156): exosome complex component RRP42 [K12589]
  Rrp46 (121600991): exosome complex component RRP46 [K12590]
  Rrp6 (121590976): exosome component 10 isoform X1 [K12591; EC 3.1.13.-]
  121594578: uncharacterized protein LOC121594578 [K12592]
  Mpp6 (121599365): uncharacterized protein LOC121599365 [K12593]
  121597218: exosome RNA helicase MTR4-like [K12598; EC 5.6.2.6]
  121601952: exosome RNA helicase MTR4-like [K12598; EC 5.6.2.6]
  tst (121589853): helicase SKI2W [K12599; EC 5.6.2.6]
  121589330: tetratricopeptide repeat protein 37 [K12600]
  121594760: WD repeat-containing protein 61 [K12602]
  twin (121589849): CCR4-NOT transcription complex subunit 6-like [K12603; EC 3.1.13.4]
  Not1 (121597669): CCR4-NOT transcription complex subunit 1 [K12604]
  Rga (121589709): regulator of gene activity isoform X1 [K12605]
  Rcd-1 (121599996): CCR4-NOT transcription complex subunit 9 [K12606]
  Not10 (121597468): CCR4-NOT transcription complex subunit 10 [K12607]
  DCP1 (121596671): mRNA-decapping enzyme 1A [K12611; EC 3.-.-.-]
  121597981: ATP-dependent RNA helicase me31b [K12614; EC 5.6.2.7]
  Edc3 (121589626): enhancer of mRNA-decapping protein 3 [K12615]
  Ge-1 (121595914): enhancer of mRNA-decapping protein 4 homolog isoform X1 [K12616]
  121591723: protein PAT1 homolog 1-like [K12617]
  121595978: protein PAT1 homolog 1-like [K12617]
  pcm (121590674): 5'-3' exoribonuclease 1 [K12618; EC 3.1.13.-]
  Rat1 (121588687): 5'-3' exoribonuclease 2 homolog isoform X1 [K12619; EC 3.1.13.-]
  LSm1 (121589502): U6 snRNA-associated Sm-like protein LSm1 [K12620]
  121592808: LOW QUALITY PROTEIN: U6 snRNA-associated Sm-like protein LSm2 [K12621]
  121602425: U6 snRNA-associated Sm-like protein LSm2 [K12621]
  LSm3 (121603622): U6 snRNA-associated Sm-like protein LSm3 [K12622]
  121597629: U6 snRNA-associated Sm-like protein LSm4 [K12623]
  121593813: U6 snRNA-associated Sm-like protein LSm5 [K12624]
  121594075: U6 snRNA-associated Sm-like protein LSm6 [K12625]
  LSm7 (121596518): U6 snRNA-associated Sm-like protein LSm7 [K12626]
  121600653: U6 snRNA-associated Sm-like protein LSm8 [K12627]
  pAbp (121599833): polyadenylate-binding protein [K13126]
  121597258: ATP-dependent DNA/RNA helicase DHX36-like [K14442; EC 5.6.2.6]
  121595157: maternal B9.15 protein-like [K14443]

The pathway described above: RNA degradation - Anopheles merus
KEGG pathway amer03018
Class: Genetic Information Processing > Folding, sorting and degradation
